Organism: Manihot esculenta
Source: PlantRegMap (part 1 of 3)
Method: promoter scan with the factor's binding motif, no further support

Genes with the motif in their promoter (4793):
Manes.01G000900, Manes.01G001300, Manes.01G001800, Manes.01G002000, Manes.01G003100, Manes.01G003500, Manes.01G004100, Manes.01G004700, Manes.01G005500, Manes.01G006200, Manes.01G007700, Manes.01G007800, Manes.01G009400, Manes.01G009700, Manes.01G010000, Manes.01G010400, Manes.01G010900, Manes.01G011300, Manes.01G011400, Manes.01G011500, Manes.01G012100, Manes.01G012700, Manes.01G013300, Manes.01G015700, Manes.01G016100,
Manes.01G017000, Manes.01G017300, Manes.01G017500, Manes.01G017900, Manes.01G018200, Manes.01G018400, Manes.01G019100, Manes.01G019200, Manes.01G019400, Manes.01G019600, Manes.01G020700, Manes.01G020800, Manes.01G021000, Manes.01G022000, Manes.01G024200, Manes.01G025000, Manes.01G025200, Manes.01G025500, Manes.01G026000, Manes.01G026800, Manes.01G026900, Manes.01G027200, Manes.01G028800, Manes.01G029300, Manes.01G029400,
Manes.01G030600, Manes.01G031600, Manes.01G033100, Manes.01G034100, Manes.01G034300, Manes.01G038400, Manes.01G040400, Manes.01G040700, Manes.01G041400, Manes.01G041500, Manes.01G042400, Manes.01G043600, Manes.01G045800, Manes.01G045900, Manes.01G046100, Manes.01G046500, Manes.01G047600, Manes.01G047900, Manes.01G048000, Manes.01G048100, Manes.01G050500, Manes.01G050600, Manes.01G051600, Manes.01G051700, Manes.01G052900,
Manes.01G054800, Manes.01G055700, Manes.01G056100, Manes.01G056300, Manes.01G057100, Manes.01G057200, Manes.01G057400, Manes.01G058700, Manes.01G059100, Manes.01G061000, Manes.01G061500, Manes.01G063600, Manes.01G063800, Manes.01G064100, Manes.01G065100, Manes.01G065900, Manes.01G066700, Manes.01G067800, Manes.01G068000, Manes.01G068400, Manes.01G068500, Manes.01G069500, Manes.01G070300, Manes.01G070600, Manes.01G071800,
Manes.01G072000, Manes.01G072100, Manes.01G073300, Manes.01G074200, Manes.01G074600, Manes.01G074800, Manes.01G075200, Manes.01G075300, Manes.01G075400, Manes.01G075500, Manes.01G075600, Manes.01G076500, Manes.01G077400, Manes.01G077700, Manes.01G079900, Manes.01G080300, Manes.01G080800, Manes.01G081100, Manes.01G083400, Manes.01G086100, Manes.01G086400, Manes.01G086800, Manes.01G087500, Manes.01G090000, Manes.01G091400,
Manes.01G091700, Manes.01G091900, Manes.01G092000, Manes.01G092100, Manes.01G092800, Manes.01G092900, Manes.01G094800, Manes.01G095500, Manes.01G096300, Manes.01G097200, Manes.01G097700, Manes.01G098700, Manes.01G099200, Manes.01G099500, Manes.01G100500, Manes.01G101400, Manes.01G101600, Manes.01G102900, Manes.01G103900, Manes.01G104100, Manes.01G105300, Manes.01G106100, Manes.01G106400, Manes.01G106500, Manes.01G106600,
Manes.01G107300, Manes.01G108100, Manes.01G108600, Manes.01G109200, Manes.01G110100, Manes.01G110200, Manes.01G110900, Manes.01G111100, Manes.01G111800, Manes.01G113200, Manes.01G114600, Manes.01G116400, Manes.01G116500, Manes.01G117400, Manes.01G117500, Manes.01G120400, Manes.01G121300, Manes.01G121500, Manes.01G121800, Manes.01G121900, Manes.01G122100, Manes.01G123200, Manes.01G123400, Manes.01G123800, Manes.01G123900,
Manes.01G124600, Manes.01G125600, Manes.01G127500, Manes.01G128200, Manes.01G128400, Manes.01G129600, Manes.01G129900, Manes.01G130100, Manes.01G130300, Manes.01G130400, Manes.01G131200, Manes.01G132600, Manes.01G134100, Manes.01G135300, Manes.01G136100, Manes.01G136300, Manes.01G136500, Manes.01G136600, Manes.01G136900, Manes.01G137600, Manes.01G138100, Manes.01G138400, Manes.01G138900, Manes.01G139600, Manes.01G139800,
Manes.01G140400, Manes.01G140600, Manes.01G141200, Manes.01G141800, Manes.01G142700, Manes.01G142800, Manes.01G143400, Manes.01G144000, Manes.01G144200, Manes.01G145100, Manes.01G145500, Manes.01G145800, Manes.01G146400, Manes.01G147300, Manes.01G148700, Manes.01G148900, Manes.01G149000, Manes.01G150500, Manes.01G151700, Manes.01G152500, Manes.01G154400, Manes.01G154700, Manes.01G155500, Manes.01G155800, Manes.01G155900,
Manes.01G156200, Manes.01G156300, Manes.01G156600, Manes.01G156700, Manes.01G156800, Manes.01G158000, Manes.01G158400, Manes.01G158800, Manes.01G159300, Manes.01G159800, Manes.01G160400, Manes.01G162000, Manes.01G162300, Manes.01G162800, Manes.01G162900, Manes.01G163200, Manes.01G164200, Manes.01G164800, Manes.01G165100, Manes.01G165900, Manes.01G166300, Manes.01G166400, Manes.01G166900, Manes.01G168200, Manes.01G170800,
Manes.01G171200, Manes.01G171700, Manes.01G173100, Manes.01G173500, Manes.01G174700, Manes.01G175900, Manes.01G176000, Manes.01G176300, Manes.01G176400, Manes.01G176600, Manes.01G177500, Manes.01G177700, Manes.01G177800, Manes.01G178400, Manes.01G182900, Manes.01G183500, Manes.01G183600, Manes.01G183700, Manes.01G184900, Manes.01G185000, Manes.01G185700, Manes.01G186700, Manes.01G187900, Manes.01G188600, Manes.01G189200,
Manes.01G189500, Manes.01G191500, Manes.01G193100, Manes.01G193500, Manes.01G194400, Manes.01G195200, Manes.01G195400, Manes.01G197100, Manes.01G197200, Manes.01G197600, Manes.01G199000, Manes.01G199500, Manes.01G200200, Manes.01G200300, Manes.01G200600, Manes.01G200700, Manes.01G201200, Manes.01G202700, Manes.01G203300, Manes.01G205300, Manes.01G206700, Manes.01G207500, Manes.01G208000, Manes.01G209100, Manes.01G209800,
Manes.01G210000, Manes.01G212700, Manes.01G212900, Manes.01G214200, Manes.01G214300, Manes.01G214400, Manes.01G214700, Manes.01G214900, Manes.01G215500, Manes.01G215900, Manes.01G217600, Manes.01G218200, Manes.01G218400, Manes.01G219400, Manes.01G220700, Manes.01G222000, Manes.01G222400, Manes.01G222900, Manes.01G224400, Manes.01G225000, Manes.01G225900, Manes.01G226300, Manes.01G226700, Manes.01G227800, Manes.01G228200,
Manes.01G228800, Manes.01G229800, Manes.01G230200, Manes.01G230300, Manes.01G230500, Manes.01G231800, Manes.01G232300, Manes.01G232600, Manes.01G233300, Manes.01G233400, Manes.01G234100, Manes.01G236000, Manes.01G236300, Manes.01G236500, Manes.01G236600, Manes.01G236700, Manes.01G237000, Manes.01G238000, Manes.01G239400, Manes.01G241100, Manes.01G242600, Manes.01G245300, Manes.01G246700, Manes.01G248500, Manes.01G249000,
Manes.01G249300, Manes.01G249500, Manes.01G249700, Manes.01G251400, Manes.01G251500, Manes.01G252300, Manes.01G254200, Manes.01G255300, Manes.01G255800, Manes.01G259400, Manes.01G261800, Manes.01G262300, Manes.01G262800, Manes.01G264500, Manes.01G264700, Manes.01G265000, Manes.01G265100, Manes.01G265200, Manes.01G265300, Manes.01G265800, Manes.01G266200, Manes.01G268000, Manes.01G268200, Manes.01G269100, Manes.01G269400,
Manes.01G269800, Manes.01G270100, Manes.01G270300, Manes.01G270400, Manes.01G271700, Manes.01G273100, Manes.01G273300, Manes.01G273500, Manes.01G274300, Manes.01G274700, Manes.01G275100, Manes.02G000700, Manes.02G000800, Manes.02G001200, Manes.02G001700, Manes.02G003600, Manes.02G004100, Manes.02G004200, Manes.02G004600, Manes.02G004800, Manes.02G004900, Manes.02G005900, Manes.02G008300, Manes.02G008500, Manes.02G008900,
Manes.02G009100, Manes.02G009200, Manes.02G009300, Manes.02G009900, Manes.02G010000, Manes.02G011500, Manes.02G011600, Manes.02G013200, Manes.02G014200, Manes.02G014900, Manes.02G015200, Manes.02G016200, Manes.02G016500, Manes.02G016600, Manes.02G017100, Manes.02G017200, Manes.02G017300, Manes.02G017500, Manes.02G018800, Manes.02G019300, Manes.02G019400, Manes.02G019900, Manes.02G020900, Manes.02G021200, Manes.02G021800,
Manes.02G021900, Manes.02G022800, Manes.02G023200, Manes.02G023500, Manes.02G024400, Manes.02G025000, Manes.02G025400, Manes.02G026100, Manes.02G026400, Manes.02G026700, Manes.02G027800, Manes.02G029400, Manes.02G031300, Manes.02G032700, Manes.02G033300, Manes.02G033800, Manes.02G033900, Manes.02G034100, Manes.02G034500, Manes.02G035100, Manes.02G035200, Manes.02G035400, Manes.02G035600, Manes.02G036200, Manes.02G036800,
Manes.02G037000, Manes.02G037200, Manes.02G037400, Manes.02G038900, Manes.02G040500, Manes.02G040600, Manes.02G041500, Manes.02G041700, Manes.02G043900, Manes.02G044000, Manes.02G044100, Manes.02G046100, Manes.02G046700, Manes.02G047300, Manes.02G048200, Manes.02G048700, Manes.02G048900, Manes.02G049300, Manes.02G049600, Manes.02G049700, Manes.02G049800, Manes.02G050400, Manes.02G050500, Manes.02G051100, Manes.02G051800,
Manes.02G052700, Manes.02G053300, Manes.02G054000, Manes.02G054400, Manes.02G054600, Manes.02G054800, Manes.02G055400, Manes.02G056200, Manes.02G056400, Manes.02G057000, Manes.02G057400, Manes.02G057600, Manes.02G058000, Manes.02G059100, Manes.02G059900, Manes.02G060100, Manes.02G063400, Manes.02G063600, Manes.02G064000, Manes.02G064300, Manes.02G064400, Manes.02G064600, Manes.02G064700, Manes.02G064900, Manes.02G065900,
Manes.02G066400, Manes.02G066700, Manes.02G066900, Manes.02G067000, Manes.02G067800, Manes.02G069000, Manes.02G069400, Manes.02G071000, Manes.02G071400, Manes.02G073600, Manes.02G074700, Manes.02G075100, Manes.02G075200, Manes.02G075500, Manes.02G076000, Manes.02G076600, Manes.02G077400, Manes.02G077700, Manes.02G078900, Manes.02G079100, Manes.02G079300, Manes.02G079500, Manes.02G080200, Manes.02G080300, Manes.02G080600,
Manes.02G081000, Manes.02G081100, Manes.02G081200, Manes.02G081400, Manes.02G081700, Manes.02G081800, Manes.02G082000, Manes.02G082500, Manes.02G082900, Manes.02G084600, Manes.02G085100, Manes.02G085800, Manes.02G087300, Manes.02G087600, Manes.02G088400, Manes.02G089000, Manes.02G089200, Manes.02G089800, Manes.02G090600, Manes.02G091800, Manes.02G091900, Manes.02G093400, Manes.02G093600, Manes.02G094800, Manes.02G095800,
Manes.02G096000, Manes.02G096600, Manes.02G100200, Manes.02G101300, Manes.02G101400, Manes.02G102000, Manes.02G102500, Manes.02G106100, Manes.02G107400, Manes.02G107800, Manes.02G108900, Manes.02G109300, Manes.02G109600, Manes.02G111200, Manes.02G112300, Manes.02G114200, Manes.02G114600, Manes.02G115400, Manes.02G116100, Manes.02G116200, Manes.02G118200, Manes.02G119200, Manes.02G119300, Manes.02G119800, Manes.02G119900,
Manes.02G120200, Manes.02G120500, Manes.02G120900, Manes.02G121300, Manes.02G121500, Manes.02G122200, Manes.02G122300, Manes.02G122400, Manes.02G123400, Manes.02G123700, Manes.02G126400, Manes.02G126600, Manes.02G126700, Manes.02G127600, Manes.02G128200, Manes.02G129300, Manes.02G129900, Manes.02G130600, Manes.02G130900, Manes.02G131300, Manes.02G131600, Manes.02G132200, Manes.02G133000, Manes.02G133400, Manes.02G133500,
Manes.02G133900, Manes.02G134000, Manes.02G134200, Manes.02G134700, Manes.02G136300, Manes.02G136400, Manes.02G136700, Manes.02G137300, Manes.02G139000, Manes.02G139400, Manes.02G139600, Manes.02G140500, Manes.02G140700, Manes.02G140900, Manes.02G141200, Manes.02G142800, Manes.02G143400, Manes.02G143800, Manes.02G144900, Manes.02G146600, Manes.02G148700, Manes.02G150100, Manes.02G151000, Manes.02G153600, Manes.02G154400,
Manes.02G154600, Manes.02G154700, Manes.02G155800, Manes.02G155900, Manes.02G156300, Manes.02G156400, Manes.02G156500, Manes.02G157800, Manes.02G158400, Manes.02G158600, Manes.02G160200, Manes.02G160400, Manes.02G161100, Manes.02G162400, Manes.02G162600, Manes.02G163900, Manes.02G164100, Manes.02G164500, Manes.02G164700, Manes.02G165100, Manes.02G166300, Manes.02G166400, Manes.02G166500, Manes.02G166700, Manes.02G168000,
Manes.02G169100, Manes.02G169800, Manes.02G171700, Manes.02G173200, Manes.02G175400, Manes.02G178400, Manes.02G179300, Manes.02G179800, Manes.02G181500, Manes.02G184800, Manes.02G185400, Manes.02G186100, Manes.02G186400, Manes.02G187600, Manes.02G187800, Manes.02G188600, Manes.02G188900, Manes.02G189700, Manes.02G189900, Manes.02G190100, Manes.02G190200, Manes.02G190300, Manes.02G190400, Manes.02G191500, Manes.02G191700,
Manes.02G192200, Manes.02G192300, Manes.02G192400, Manes.02G192600, Manes.02G192800, Manes.02G193100, Manes.02G193400, Manes.02G194000, Manes.02G194500, Manes.02G194800, Manes.02G195500, Manes.02G195900, Manes.02G197900, Manes.02G198300, Manes.02G199000, Manes.02G200600, Manes.02G201700, Manes.02G202000, Manes.02G202100, Manes.02G202800, Manes.02G203800, Manes.02G204000, Manes.02G204500, Manes.02G206100, Manes.02G206600,
Manes.02G206700, Manes.02G207400, Manes.02G207500, Manes.02G207600, Manes.02G209100, Manes.02G209800, Manes.02G210000, Manes.02G211300, Manes.02G212700, Manes.02G215000, Manes.02G216200, Manes.02G216700, Manes.02G217000, Manes.02G217100, Manes.02G217200, Manes.02G217700, Manes.02G220200, Manes.02G221400, Manes.02G222500, Manes.02G222600, Manes.02G226500, Manes.02G227200, Manes.03G000200, Manes.03G000800, Manes.03G000900,
Manes.03G001700, Manes.03G001800, Manes.03G001900, Manes.03G002100, Manes.03G002900, Manes.03G003100, Manes.03G003800, Manes.03G004100, Manes.03G004400, Manes.03G004500, Manes.03G008100, Manes.03G008500, Manes.03G009100, Manes.03G009800, Manes.03G009900, Manes.03G011200, Manes.03G012700, Manes.03G013000, Manes.03G013500, Manes.03G014300, Manes.03G015100, Manes.03G016100, Manes.03G016800, Manes.03G017200, Manes.03G017500,
Manes.03G017900, Manes.03G018300, Manes.03G019100, Manes.03G019600, Manes.03G020100, Manes.03G020700, Manes.03G021400, Manes.03G021600, Manes.03G022600, Manes.03G022900, Manes.03G023000, Manes.03G023400, Manes.03G023700, Manes.03G023800, Manes.03G023900, Manes.03G024900, Manes.03G025100, Manes.03G026400, Manes.03G026700, Manes.03G027700, Manes.03G027900, Manes.03G028000, Manes.03G028400, Manes.03G028700, Manes.03G029400,
Manes.03G032600, Manes.03G032900, Manes.03G033700, Manes.03G035600, Manes.03G036300, Manes.03G036400, Manes.03G037100, Manes.03G037200, Manes.03G038000, Manes.03G039300, Manes.03G039500, Manes.03G041000, Manes.03G041100, Manes.03G041700, Manes.03G043500, Manes.03G044000, Manes.03G044700, Manes.03G045300, Manes.03G045800, Manes.03G045900, Manes.03G046000, Manes.03G046700, Manes.03G049000, Manes.03G050700, Manes.03G052400,
Manes.03G052900, Manes.03G053100, Manes.03G053900, Manes.03G054600, Manes.03G054700, Manes.03G055200, Manes.03G055600, Manes.03G056200, Manes.03G056900, Manes.03G057800, Manes.03G059200, Manes.03G059400, Manes.03G059900, Manes.03G061100, Manes.03G061600, Manes.03G062300, Manes.03G062900, Manes.03G063900, Manes.03G064500, Manes.03G064800, Manes.03G065500, Manes.03G066900, Manes.03G067400, Manes.03G067600, Manes.03G067700,
Manes.03G069200, Manes.03G069600, Manes.03G070300, Manes.03G070900, Manes.03G071600, Manes.03G072800, Manes.03G073000, Manes.03G075600, Manes.03G076100, Manes.03G076500, Manes.03G076700, Manes.03G078300, Manes.03G080500, Manes.03G080700, Manes.03G081000, Manes.03G081600, Manes.03G081700, Manes.03G082700, Manes.03G083900, Manes.03G084200, Manes.03G084800, Manes.03G085500, Manes.03G085900, Manes.03G086400, Manes.03G086500,
Manes.03G087400, Manes.03G090900, Manes.03G091100, Manes.03G091200, Manes.03G091400, Manes.03G091700, Manes.03G091900, Manes.03G094600, Manes.03G094700, Manes.03G094900, Manes.03G095000, Manes.03G095100, Manes.03G095800, Manes.03G096200, Manes.03G096400, Manes.03G098500, Manes.03G099100, Manes.03G099400, Manes.03G101800, Manes.03G104300, Manes.03G106100, Manes.03G106300, Manes.03G106700, Manes.03G107100, Manes.03G108200,
Manes.03G109600, Manes.03G109700, Manes.03G111200, Manes.03G111600, Manes.03G111800, Manes.03G113800, Manes.03G114200, Manes.03G114300, Manes.03G115500, Manes.03G116400, Manes.03G116600, Manes.03G116900, Manes.03G118200, Manes.03G119000, Manes.03G119200, Manes.03G119300, Manes.03G119500, Manes.03G120600, Manes.03G121500, Manes.03G122800, Manes.03G124100, Manes.03G125200, Manes.03G125600, Manes.03G125700, Manes.03G127400,
Manes.03G127900, Manes.03G131100, Manes.03G132500, Manes.03G133000, Manes.03G134700, Manes.03G134900, Manes.03G135400, Manes.03G136500, Manes.03G137100, Manes.03G137900, Manes.03G138100, Manes.03G138400, Manes.03G138800, Manes.03G138900, Manes.03G141500, Manes.03G141700, Manes.03G141900, Manes.03G142100, Manes.03G142900, Manes.03G144200, Manes.03G144300, Manes.03G144400, Manes.03G145000, Manes.03G145600, Manes.03G146100,
Manes.03G146300, Manes.03G146400, Manes.03G146600, Manes.03G147100, Manes.03G147900, Manes.03G148100, Manes.03G148200, Manes.03G148900, Manes.03G149600, Manes.03G151700, Manes.03G151900, Manes.03G152600, Manes.03G152700, Manes.03G153100, Manes.03G153300, Manes.03G154100, Manes.03G155200, Manes.03G155600, Manes.03G156000, Manes.03G158300, Manes.03G158600, Manes.03G159400, Manes.03G159900, Manes.03G160000, Manes.03G160100,
Manes.03G161800, Manes.03G162700, Manes.03G163700, Manes.03G165300, Manes.03G166200, Manes.03G167200, Manes.03G168900, Manes.03G169500, Manes.03G169600, Manes.03G169800, Manes.03G171500, Manes.03G172500, Manes.03G173100, Manes.03G173200, Manes.03G173700, Manes.03G174900, Manes.03G175600, Manes.03G177300, Manes.03G177700, Manes.03G177800, Manes.03G179200, Manes.03G180400, Manes.03G181800, Manes.03G182300, Manes.03G182400,
Manes.03G184600, Manes.03G184800, Manes.03G186000, Manes.03G187300, Manes.03G188200, Manes.03G188600, Manes.03G188800, Manes.03G190700, Manes.03G190900, Manes.03G191100, Manes.03G191400, Manes.03G191700, Manes.03G191800, Manes.03G191900, Manes.03G192000, Manes.03G192100, Manes.03G192700, Manes.03G193000, Manes.03G194000, Manes.03G194300, Manes.03G194600, Manes.03G195500, Manes.03G195600, Manes.03G196800, Manes.03G197900,
Manes.03G198800, Manes.03G198900, Manes.03G199400, Manes.03G199500, Manes.03G199600, Manes.03G199900, Manes.03G202500, Manes.03G204900, Manes.03G205500, Manes.03G205700, Manes.03G205900, Manes.03G206200, Manes.03G207400, Manes.03G208400, Manes.03G208600, Manes.03G209000, Manes.03G210100, Manes.03G210200, Manes.03G212000, Manes.04G000500, Manes.04G000800, Manes.04G000900, Manes.04G001800, Manes.04G002000, Manes.04G004100,
Manes.04G004300, Manes.04G004500, Manes.04G004600, Manes.04G005300, Manes.04G005900, Manes.04G006000, Manes.04G007200, Manes.04G008700, Manes.04G009700, Manes.04G010500, Manes.04G011400, Manes.04G011700, Manes.04G011800, Manes.04G012500, Manes.04G013700, Manes.04G013900, Manes.04G014200, Manes.04G014300, Manes.04G014700, Manes.04G015700, Manes.04G016100, Manes.04G016900, Manes.04G017200, Manes.04G017600, Manes.04G017700,
Manes.04G018500, Manes.04G018600, Manes.04G019900, Manes.04G020000, Manes.04G022300, Manes.04G023800, Manes.04G024700, Manes.04G025200, Manes.04G026000, Manes.04G026700, Manes.04G029400, Manes.04G030300, Manes.04G032300, Manes.04G033800, Manes.04G034600, Manes.04G035000, Manes.04G038300, Manes.04G038500, Manes.04G040700, Manes.04G041300, Manes.04G041500, Manes.04G042400, Manes.04G044400, Manes.04G045000, Manes.04G045300,
Manes.04G045800, Manes.04G046600, Manes.04G047100, Manes.04G047900, Manes.04G048100, Manes.04G049600, Manes.04G049700, Manes.04G050000, Manes.04G050700, Manes.04G051700, Manes.04G052800, Manes.04G053600, Manes.04G055600, Manes.04G056300, Manes.04G056900, Manes.04G058800, Manes.04G059300, Manes.04G060800, Manes.04G061000, Manes.04G061800, Manes.04G062700, Manes.04G063100, Manes.04G063500, Manes.04G064300, Manes.04G065400,
Manes.04G066800, Manes.04G067400, Manes.04G069100, Manes.04G069400, Manes.04G072700, Manes.04G073500, Manes.04G074500, Manes.04G075100, Manes.04G076100, Manes.04G076200, Manes.04G076300, Manes.04G076900, Manes.04G077000, Manes.04G079000, Manes.04G082000, Manes.04G082200, Manes.04G082900, Manes.04G084900, Manes.04G085900, Manes.04G086500, Manes.04G088200, Manes.04G088400, Manes.04G089000, Manes.04G090200, Manes.04G091800,
Manes.04G092100, Manes.04G092500, Manes.04G093200, Manes.04G093300, Manes.04G093900, Manes.04G095200, Manes.04G095600, Manes.04G096200, Manes.04G096600, Manes.04G096800, Manes.04G097500, Manes.04G098000, Manes.04G099900, Manes.04G100600, Manes.04G102400, Manes.04G102900, Manes.04G103500, Manes.04G103700, Manes.04G104100, Manes.04G104500, Manes.04G105100, Manes.04G105300, Manes.04G106500, Manes.04G107400, Manes.04G107900,
Manes.04G108700, Manes.04G112100, Manes.04G113200, Manes.04G113600, Manes.04G114100, Manes.04G116400, Manes.04G117000, Manes.04G117600, Manes.04G118500, Manes.04G118600, Manes.04G118700, Manes.04G118900, Manes.04G120100, Manes.04G120300, Manes.04G120400, Manes.04G121800, Manes.04G121900, Manes.04G122000, Manes.04G122200, Manes.04G122300, Manes.04G123300, Manes.04G124000, Manes.04G124400, Manes.04G125500, Manes.04G127100,
Manes.04G128500, Manes.04G129100, Manes.04G129300, Manes.04G130100, Manes.04G130700, Manes.04G130900, Manes.04G131200, Manes.04G131300, Manes.04G131700, Manes.04G132000, Manes.04G134300, Manes.04G134800, Manes.04G136500, Manes.04G139300, Manes.04G139500, Manes.04G140900, Manes.04G141700, Manes.04G142200, Manes.04G144300, Manes.04G144600, Manes.04G144900, Manes.04G145300, Manes.04G145700, Manes.04G146100, Manes.04G147000,
Manes.04G147100, Manes.04G147700, Manes.04G148000, Manes.04G148100, Manes.04G148600, Manes.04G149500, Manes.04G149600, Manes.04G150200, Manes.04G150400, Manes.04G152100, Manes.04G152700, Manes.04G152800, Manes.04G153300, Manes.04G155400, Manes.04G157700, Manes.04G158400, Manes.04G159100, Manes.04G161100, Manes.04G163300, Manes.04G164600, Manes.04G165900, Manes.05G000900, Manes.05G002600, Manes.05G002700, Manes.05G002900,
Manes.05G004000, Manes.05G004800, Manes.05G006200, Manes.05G007300, Manes.05G008200, Manes.05G011400, Manes.05G011600, Manes.05G013400, Manes.05G014900, Manes.05G015200, Manes.05G015600, Manes.05G016900, Manes.05G017200, Manes.05G017400, Manes.05G018100, Manes.05G019000, Manes.05G019100, Manes.05G019200, Manes.05G020100, Manes.05G020700, Manes.05G021700, Manes.05G022300, Manes.05G022800, Manes.05G023100, Manes.05G023200,
Manes.05G023700, Manes.05G025200, Manes.05G026700, Manes.05G027200, Manes.05G027500, Manes.05G028200, Manes.05G029100, Manes.05G029200, Manes.05G029300, Manes.05G030400, Manes.05G031500, Manes.05G032400, Manes.05G032800, Manes.05G033300, Manes.05G033400, Manes.05G035400, Manes.05G036500, Manes.05G036700, Manes.05G037100, Manes.05G038400, Manes.05G038700, Manes.05G039100, Manes.05G039400, Manes.05G040300, Manes.05G040400,
Manes.05G041300, Manes.05G041800, Manes.05G042000, Manes.05G042100, Manes.05G044100, Manes.05G044200, Manes.05G044500, Manes.05G044600, Manes.05G044700, Manes.05G045300, Manes.05G046600, Manes.05G048000, Manes.05G050000, Manes.05G051500, Manes.05G051700, Manes.05G051900, Manes.05G053400, Manes.05G053500, Manes.05G054800, Manes.05G056700, Manes.05G057100, Manes.05G057200, Manes.05G057500, Manes.05G061100, Manes.05G061300,
Manes.05G061500, Manes.05G062400, Manes.05G063200, Manes.05G063400, Manes.05G063500, Manes.05G063800, Manes.05G064600, Manes.05G065400, Manes.05G065500, Manes.05G066000, Manes.05G066200, Manes.05G066400, Manes.05G067400, Manes.05G067500, Manes.05G067600, Manes.05G068300, Manes.05G070700, Manes.05G072400, Manes.05G073400, Manes.05G074300, Manes.05G078400, Manes.05G079900, Manes.05G080800, Manes.05G081300, Manes.05G081400,
Manes.05G082000, Manes.05G082300, Manes.05G083600, Manes.05G084600, Manes.05G084900, Manes.05G085100, Manes.05G085500, Manes.05G086200, Manes.05G086600, Manes.05G086800, Manes.05G087200, Manes.05G088100, Manes.05G088200, Manes.05G088500, Manes.05G088900, Manes.05G089400, Manes.05G089800, Manes.05G090300, Manes.05G092000, Manes.05G092400, Manes.05G092800, Manes.05G092900, Manes.05G093100, Manes.05G093600, Manes.05G093900,
Manes.05G094000, Manes.05G094100, Manes.05G094800, Manes.05G096000, Manes.05G096400, Manes.05G096700, Manes.05G098000, Manes.05G098400, Manes.05G098800, Manes.05G100000, Manes.05G100200, Manes.05G100700, Manes.05G102900, Manes.05G104100, Manes.05G104400, Manes.05G104600, Manes.05G105400, Manes.05G105600, Manes.05G106600, Manes.05G107000, Manes.05G108200, Manes.05G108600, Manes.05G108700, Manes.05G109700, Manes.05G110000,
Manes.05G110100, Manes.05G110700, Manes.05G111600, Manes.05G111900, Manes.05G112200, Manes.05G112500, Manes.05G113800, Manes.05G113900, Manes.05G114200, Manes.05G114700, Manes.05G116100, Manes.05G116200, Manes.05G116600, Manes.05G117500, Manes.05G117900, Manes.05G118000, Manes.05G118400, Manes.05G118500, Manes.05G120200, Manes.05G120300, Manes.05G121900, Manes.05G122300, Manes.05G122500, Manes.05G122900, Manes.05G123400,
Manes.05G123500, Manes.05G123900, Manes.05G124000, Manes.05G124100, Manes.05G124400, Manes.05G124800, Manes.05G125700, Manes.05G127100, Manes.05G127500, Manes.05G127700, Manes.05G128600, Manes.05G130100, Manes.05G130800, Manes.05G131100, Manes.05G131200, Manes.05G132400, Manes.05G132500, Manes.05G132600, Manes.05G133200, Manes.05G134600, Manes.05G134800, Manes.05G135400, Manes.05G135700, Manes.05G137800, Manes.05G138500,
Manes.05G139100, Manes.05G142200, Manes.05G143300, Manes.05G144000, Manes.05G145600, Manes.05G145800, Manes.05G146500, Manes.05G149800, Manes.05G151000, Manes.05G151400, Manes.05G151900, Manes.05G152100, Manes.05G152300, Manes.05G155000, Manes.05G155200, Manes.05G157100, Manes.05G157500, Manes.05G158500, Manes.05G159000, Manes.05G159800, Manes.05G160900, Manes.05G161200, Manes.05G161400, Manes.05G162600, Manes.05G162800,
Manes.05G163000, Manes.05G163300, Manes.05G163500, Manes.05G168500, Manes.05G168600, Manes.05G168800, Manes.05G168900, Manes.05G170400, Manes.05G170500, Manes.05G171100, Manes.05G172300, Manes.05G175700, Manes.05G176400, Manes.05G176700, Manes.05G177400, Manes.05G177500, Manes.05G178400, Manes.05G178500, Manes.05G179800, Manes.05G180000, Manes.05G183200, Manes.05G183500, Manes.05G184200, Manes.05G184400, Manes.05G186100,
Manes.05G187200, Manes.05G187300, Manes.05G187700, Manes.05G188200, Manes.05G189200, Manes.05G189800, Manes.05G191100, Manes.05G191400, Manes.05G191700, Manes.05G191900, Manes.05G192200, Manes.05G192300, Manes.05G193300, Manes.05G193500, Manes.05G194200, Manes.05G194400, Manes.05G194700, Manes.05G194800, Manes.05G194900, Manes.05G195800, Manes.05G195900, Manes.05G196000, Manes.05G198300, Manes.05G199100, Manes.05G199400,
Manes.05G200200, Manes.05G200300, Manes.05G201900, Manes.05G202300, Manes.05G203000, Manes.05G203400, Manes.05G203800, Manes.05G204400, Manes.05G205100, Manes.05G205700, Manes.05G206800, Manes.05G207100, Manes.05G207600, Manes.05G207900, Manes.05G208100, Manes.06G001300, Manes.06G002000, Manes.06G002100, Manes.06G002400, Manes.06G003200, Manes.06G003700, Manes.06G004000, Manes.06G004500, Manes.06G006000, Manes.06G006300,
Manes.06G006500, Manes.06G006600, Manes.06G006800, Manes.06G007400, Manes.06G007700, Manes.06G008200, Manes.06G008600, Manes.06G009200, Manes.06G012000, Manes.06G013100, Manes.06G014200, Manes.06G014300, Manes.06G014800, Manes.06G015800, Manes.06G016400, Manes.06G018000, Manes.06G019000, Manes.06G019300, Manes.06G019400, Manes.06G019600, Manes.06G020300, Manes.06G021900, Manes.06G022100, Manes.06G022200, Manes.06G022300,
Manes.06G022400, Manes.06G022600, Manes.06G022700, Manes.06G022800, Manes.06G023500, Manes.06G023600, Manes.06G024400, Manes.06G024800, Manes.06G025100, Manes.06G026400, Manes.06G027100, Manes.06G027200, Manes.06G027300, Manes.06G028200, Manes.06G028400, Manes.06G028900, Manes.06G029100, Manes.06G029200, Manes.06G029600, Manes.06G029800, Manes.06G030400, Manes.06G030600, Manes.06G030700, Manes.06G031800, Manes.06G032200,
Manes.06G032500, Manes.06G032700, Manes.06G033200, Manes.06G034000, Manes.06G034100, Manes.06G035800, Manes.06G036700, Manes.06G037300, Manes.06G037500, Manes.06G039500, Manes.06G040200, Manes.06G041100, Manes.06G041200, Manes.06G042100, Manes.06G042200, Manes.06G042300, Manes.06G042500, Manes.06G044900, Manes.06G045900, Manes.06G046800, Manes.06G046900, Manes.06G048800, Manes.06G049000, Manes.06G049200, Manes.06G050100

Regulon: Manes.11G131600 targets
